MapMan bin: Protein modification > phosphorylation (part 1 of 2)
Species: Miscanthus sinensis
Database: MapMan bin assignment (PLAZA 5.0)
Identifier: 18.4
Parent bin: Protein modification
Child terms with annotated genes: Protein modification > phosphorylation > TKL protein kinase superfamily (1329); Protein modification > phosphorylation > protein kinase (CDC7) (2); Protein modification > phosphorylation > protein kinase (Haspin) (1); Protein modification > phosphorylation > bifunctional protein kinase and mRNA endoribonuclease (IRE) (2); Protein modification > phosphorylation > protein kinase (NAK) (8); Protein modification > phosphorylation > protein kinase (NEK) (9); Protein modification > phosphorylation > protein kinase (SCY1) (2); Protein modification > phosphorylation > protein kinase (TTK) (3); Protein modification > phosphorylation > protein kinase (ULK) (10); Protein modification > phosphorylation > protein kinase (VPS15) (2); Protein modification > phosphorylation > protein kinase (WEE) (2); Protein modification > phosphorylation > STE protein kinase superfamily (81); Protein modification > phosphorylation > protein kinase (TLK) (2); Protein modification > phosphorylation > atypical protein kinase (RIO) (7); Protein modification > phosphorylation > atypical protein kinase (ABC1) (29); Protein modification > phosphorylation > bifunctional cGMP-dependent protein kinase and phosphatase (PKG) (1); Protein modification > phosphorylation > protein tyrosine phosphatase (PTP) superfamily (18); Protein modification > phosphorylation > protein serine/threonine phosphatase superfamily (203); Protein modification > phosphorylation > protein aspartate phosphatase superfamily (38); Protein modification > phosphorylation > protein dual-specifity phosphatase families (10); Protein modification > phosphorylation > CMGC protein kinase superfamily (139); Protein modification > phosphorylation > CK protein kinase superfamily (27); Protein modification > phosphorylation > CAMK protein kinase superfamily (164); Protein modification > phosphorylation > AGC protein kinase superfamily (47); Protein modification > phosphorylation > protein kinase (Aurora) (7); Protein modification > phosphorylation > protein kinase (BUB) (2); Protein modification > phosphorylation > protein kinase (BUD32) (3)

Protein modification > phosphorylation > TKL protein kinase superfamily (1329):
Misin01G012000 Misin01G013200 Misin01G022600 Misin01G023100 Misin01G025700 Misin01G028100 Misin01G029700 Misin01G031400 Misin01G054100 Misin01G072400 Misin01G072500 Misin01G072600 Misin01G073000 Misin01G073200 Misin01G083000 Misin01G098400 Misin01G101500 Misin01G103700 Misin01G113800 Misin01G130100 Misin01G138800 Misin01G146700 Misin01G177900 Misin01G180400 Misin01G190000
Misin01G206600 Misin01G212800 Misin01G212900 Misin01G213000 Misin01G213600 Misin01G230000 Misin01G233400 Misin01G236600 Misin01G256500 Misin01G257400 Misin01G259400 Misin01G260600 Misin01G265800 Misin01G273300 Misin01G289100 Misin01G289400 Misin01G289800 Misin01G293800 Misin01G298500 Misin01G323400 Misin01G333500 Misin01G344100 Misin01G364200 Misin01G365700 Misin01G371200
Misin01G384500 Misin01G386600 Misin01G392200 Misin01G394400 Misin01G404200 Misin01G410700 Misin01G410800 Misin01G417200 Misin01G418800 Misin01G418900 Misin01G422200 Misin01G423700 Misin01G424500 Misin01G425200 Misin01G428000 Misin01G428700 Misin01G459000 Misin01G461900 Misin01G466000 Misin01G467400 Misin01G475700 Misin01G480600 Misin01G481500 Misin01G494500 Misin01G495000
Misin01G495100 Misin01G500900 Misin01G502900 Misin01G503800 Misin01G508800 Misin02G009300 Misin02G013900 Misin02G015300 Misin02G017300 Misin02G017800 Misin02G023400 Misin02G038300 Misin02G051200 Misin02G051500 Misin02G051700 Misin02G052500 Misin02G052600 Misin02G061300 Misin02G086100 Misin02G088900 Misin02G091500 Misin02G101100 Misin02G133400 Misin02G136300 Misin02G162800
Misin02G176000 Misin02G178600 Misin02G190900 Misin02G200400 Misin02G208300 Misin02G224200 Misin02G228100 Misin02G229100 Misin02G251500 Misin02G253500 Misin02G260000 Misin02G265300 Misin02G278500 Misin02G278600 Misin02G278900 Misin02G282700 Misin02G287600 Misin02G312500 Misin02G317100 Misin02G324500 Misin02G336200 Misin02G343400 Misin02G343800 Misin02G345200 Misin02G361600
Misin02G377000 Misin02G379000 Misin02G385400 Misin02G391900 Misin02G397800 Misin02G404600 Misin02G405700 Misin02G406100 Misin02G410000 Misin02G412000 Misin02G414000 Misin02G419100 Misin02G436100 Misin02G438300 Misin02G438900 Misin02G453000 Misin02G455600 Misin02G461400 Misin02G469200 Misin02G474600 Misin02G477600 Misin02G492400 Misin02G496900 Misin02G498200 Misin02G503300
Misin02G505100 Misin03G007800 Misin03G010500 Misin03G011600 Misin03G015600 Misin03G017700 Misin03G020300 Misin03G021200 Misin03G021400 Misin03G021500 Misin03G022000 Misin03G022100 Misin03G022200 Misin03G022700 Misin03G026900 Misin03G028400 Misin03G029300 Misin03G031900 Misin03G037500 Misin03G052100 Misin03G056700 Misin03G059400 Misin03G067100 Misin03G070200 Misin03G074000
Misin03G076100 Misin03G076200 Misin03G078500 Misin03G083300 Misin03G085900 Misin03G087400 Misin03G091100 Misin03G092400 Misin03G097100 Misin03G102900 Misin03G112600 Misin03G113600 Misin03G116900 Misin03G117100 Misin03G121200 Misin03G131500 Misin03G140600 Misin03G141900 Misin03G146000 Misin03G148500 Misin03G149400 Misin03G155800 Misin03G170300 Misin03G171000 Misin03G174400
Misin03G175300 Misin03G181900 Misin03G183200 Misin03G189800 Misin03G194800 Misin03G222000 Misin03G224500 Misin03G230600 Misin03G236500 Misin03G238000 Misin03G246900 Misin03G251500 Misin03G258400 Misin03G258500 Misin03G261200 Misin03G284700 Misin03G285100 Misin03G285400 Misin03G285700 Misin03G286100 Misin03G286700 Misin03G287100 Misin03G287200 Misin03G287400 Misin03G287500
Misin03G287600 Misin03G290800 Misin03G290900 Misin03G291000 Misin03G292800 Misin03G302100 Misin03G315600 Misin03G315700 Misin03G315900 Misin03G316000 Misin03G321000 Misin03G322200 Misin03G324800 Misin03G333700 Misin03G334700 Misin03G344400 Misin03G346700 Misin03G347700 Misin03G354100 Misin03G367300 Misin04G001000 Misin04G009200 Misin04G009400 Misin04G017700 Misin04G018700
Misin04G028800 Misin04G032700 Misin04G033300 Misin04G033500 Misin04G033900 Misin04G034000 Misin04G034300 Misin04G034400 Misin04G034500 Misin04G034900 Misin04G035000 Misin04G035200 Misin04G038600 Misin04G038800 Misin04G040900 Misin04G041400 Misin04G041500 Misin04G042400 Misin04G043200 Misin04G064300 Misin04G072200 Misin04G072300 Misin04G075400 Misin04G082000 Misin04G082800
Misin04G086700 Misin04G113700 Misin04G115100 Misin04G127700 Misin04G132300 Misin04G133400 Misin04G134900 Misin04G146200 Misin04G147600 Misin04G157100 Misin04G162200 Misin04G162800 Misin04G164200 Misin04G165100 Misin04G167200 Misin04G174800 Misin04G179500 Misin04G181000 Misin04G201600 Misin04G216000 Misin04G222400 Misin04G230800 Misin04G245600 Misin04G259700 Misin04G266100
Misin04G271300 Misin04G271800 Misin04G278200 Misin04G283000 Misin04G291000 Misin04G308100 Misin04G309100 Misin04G309900 Misin04G310000 Misin04G310200 Misin04G310600 Misin04G311100 Misin04G311200 Misin04G312200 Misin04G312300 Misin04G316600 Misin04G316700 Misin04G316800 Misin04G318500 Misin04G325400 Misin04G327200 Misin04G344100 Misin04G344200 Misin04G344600 Misin04G344700
Misin04G348400 Misin04G349800 Misin04G357700 Misin04G358400 Misin04G365200 Misin04G368300 Misin04G369600 Misin04G387900 Misin04G388400 Misin04G396300 Misin04G400600 Misin04G402800 Misin04G407000 Misin05G004100 Misin05G014400 Misin05G027300 Misin05G029800 Misin05G034200 Misin05G046700 Misin05G046900 Misin05G080200 Misin05G080800 Misin05G092400 Misin05G093200 Misin05G097200
Misin05G099600 Misin05G116000 Misin05G138100 Misin05G138200 Misin05G145500 Misin05G145700 Misin05G163900 Misin05G169400 Misin05G169500 Misin05G171000 Misin05G177500 Misin05G181400 Misin05G195700 Misin05G201300 Misin05G207900 Misin05G209800 Misin05G218800 Misin05G219100 Misin05G221200 Misin05G221300 Misin05G224400 Misin05G236600 Misin05G238700 Misin05G255400 Misin05G265500
Misin05G267300 Misin05G270300 Misin05G271200 Misin05G271600 Misin05G272200 Misin05G291700 Misin05G292900 Misin05G295100 Misin05G295400 Misin05G297400 Misin05G310500 Misin05G312100 Misin05G318000 Misin05G318200 Misin05G335700 Misin05G350500 Misin05G356200 Misin05G360100 Misin05G369800 Misin05G371300 Misin05G399800 Misin05G400100 Misin05G403100 Misin05G411100 Misin06G002700
Misin06G006600 Misin06G011700 Misin06G015200 Misin06G044400 Misin06G049100 Misin06G053300 Misin06G054200 Misin06G056300 Misin06G073800 Misin06G087300 Misin06G088300 Misin06G088900 Misin06G098900 Misin06G119200 Misin06G132700 Misin06G132800 Misin06G136500 Misin06G140800 Misin06G152300 Misin06G152600 Misin06G156500 Misin06G156700 Misin06G158000 Misin06G162400 Misin06G162500
Misin06G171400 Misin06G178300 Misin06G180600 Misin06G196100 Misin06G208900 Misin06G213000 Misin06G217800 Misin06G218300 Misin06G220500 Misin06G220800 Misin06G221100 Misin06G221200 Misin06G226200 Misin06G229300 Misin06G229900 Misin06G243100 Misin06G252000 Misin06G252200 Misin06G254900 Misin06G261300 Misin06G261700 Misin06G263400 Misin06G278500 Misin06G279300 Misin06G279400
Misin06G279600 Misin06G291200 Misin06G302200 Misin06G303400 Misin06G303600 Misin06G305300 Misin06G305400 Misin06G306900 Misin06G342200 Misin06G344800 Misin06G353700 Misin06G355000 Misin06G359200 Misin06G370600 Misin06G382400 Misin06G391000 Misin06G403400 Misin06G409400 Misin06G409700 Misin07G007000 Misin07G009100 Misin07G009800 Misin07G012900 Misin07G015300 Misin07G017900
Misin07G030200 Misin07G032800 Misin07G041300 Misin07G041400 Misin07G042600 Misin07G042700 Misin07G043300 Misin07G045400 Misin07G046600 Misin07G057000 Misin07G064800 Misin07G067200 Misin07G072100 Misin07G075500 Misin07G075800 Misin07G075900 Misin07G088000 Misin07G090900 Misin07G091000 Misin07G094600 Misin07G098900 Misin07G099900 Misin07G103300 Misin07G105500 Misin07G109200
Misin07G115500 Misin07G119600 Misin07G127600 Misin07G136000 Misin07G140100 Misin07G150200 Misin07G151700 Misin07G153900 Misin07G156200 Misin07G157200 Misin07G158600 Misin07G161200 Misin07G175500 Misin07G175600 Misin07G176300 Misin07G176500 Misin07G180600 Misin07G193200 Misin07G195500 Misin07G195900 Misin07G196400 Misin07G201100 Misin07G209500 Misin07G218600 Misin07G223300
Misin07G223700 Misin07G224300 Misin07G224400 Misin07G225300 Misin07G225600 Misin07G226500 Misin07G227000 Misin07G229700 Misin07G232700 Misin07G233000 Misin07G233100 Misin07G235900 Misin07G242300 Misin07G246200 Misin07G256900 Misin07G276100 Misin07G290500 Misin07G296000 Misin07G296400 Misin07G297500 Misin07G308600 Misin07G313700 Misin07G324200 Misin07G332600 Misin07G353200
Misin07G356600 Misin07G371400 Misin07G377800 Misin07G398600 Misin07G401200 Misin07G401800 Misin07G402000 Misin07G402400 Misin07G402800 Misin07G407200 Misin07G411500 Misin07G413100 Misin07G413200 Misin07G413600 Misin07G415000 Misin07G415200 Misin07G415600 Misin07G415900 Misin07G416000 Misin07G416100 Misin07G421800 Misin07G426300 Misin07G431600 Misin07G438100 Misin07G465500
Misin07G482400 Misin07G496300 Misin07G501100 Misin07G510600 Misin07G510800 Misin07G517700 Misin07G518600 Misin07G534000 Misin07G537900 Misin07G541900 Misin07G545000 Misin07G545300 Misin07G546500 Misin07G548300 Misin08G002900 Misin08G004900 Misin08G005200 Misin08G009800 Misin08G010500 Misin08G012500 Misin08G014200 Misin08G026900 Misin08G027300 Misin08G027400 Misin08G030300
Misin08G041000 Misin08G041100 Misin08G041600 Misin08G042100 Misin08G046600 Misin08G049300 Misin08G049400 Misin08G058900 Misin08G066700 Misin08G067500 Misin08G071900 Misin08G102200 Misin08G102500 Misin08G103200 Misin08G104200 Misin08G117000 Misin08G121800 Misin08G145000 Misin08G151100 Misin08G171600 Misin08G175900 Misin08G176300 Misin08G186700 Misin08G200500 Misin08G206800
Misin08G210500 Misin08G211000 Misin08G211100 Misin08G211300 Misin08G217500 Misin08G221800 Misin08G222700 Misin08G224900 Misin08G230900 Misin08G232600 Misin08G235500 Misin08G274300 Misin08G289400 Misin08G289700 Misin08G297900 Misin08G318100 Misin08G326200 Misin08G327600 Misin08G329200 Misin08G331600 Misin08G331900 Misin08G333100 Misin08G334500 Misin09G000700 Misin09G004100
Misin09G012000 Misin09G025500 Misin09G028600 Misin09G032200 Misin09G033600 Misin09G033700 Misin09G036900 Misin09G037000 Misin09G042500 Misin09G048300 Misin09G052400 Misin09G053300 Misin09G057100 Misin09G061800 Misin09G075000 Misin09G076300 Misin09G077100 Misin09G077700 Misin09G078700 Misin09G080200 Misin09G080500 Misin09G081100 Misin09G082700 Misin09G083200 Misin09G083300
Misin09G083700 Misin09G090400 Misin09G090600 Misin09G090800 Misin09G092900 Misin09G093400 Misin09G095000 Misin09G095800 Misin09G097300 Misin09G097700 Misin09G098100 Misin09G099100 Misin09G100400 Misin09G102700 Misin09G102800 Misin09G105900 Misin09G109100 Misin09G134800 Misin09G154800 Misin09G155100 Misin09G155300 Misin09G155400 Misin09G157800 Misin09G163100 Misin09G165900
Misin09G166100 Misin09G171200 Misin09G172000 Misin09G172200 Misin09G181100 Misin09G181400 Misin09G181500 Misin09G183600 Misin09G184300 Misin09G184500 Misin09G185500 Misin09G188000 Misin09G188100 Misin09G188200 Misin09G209600 Misin09G211000 Misin09G211300 Misin10G002100 Misin10G011800 Misin10G023100 Misin10G023300 Misin10G028300 Misin10G032100 Misin10G033300 Misin10G034300
Misin10G036800 Misin10G037800 Misin10G041800 Misin10G042000 Misin10G042200 Misin10G046900 Misin10G047800 Misin10G049700 Misin10G053200 Misin10G053300 Misin10G055100 Misin10G055300 Misin10G055500 Misin10G065400 Misin10G069400 Misin10G071600 Misin10G072000 Misin10G072300 Misin10G073500 Misin10G073700 Misin10G075300 Misin10G075500 Misin10G075600 Misin10G075700 Misin10G076500
Misin10G076600 Misin10G076900 Misin10G077600 Misin10G078000 Misin10G078700 Misin10G079600 Misin10G083900 Misin10G085600 Misin10G121900 Misin10G124400 Misin10G131900 Misin10G132300 Misin10G132400 Misin10G132600 Misin10G152600 Misin10G153900 Misin10G154000 Misin10G158200 Misin10G160400 Misin10G160800 Misin10G187300 Misin10G188100 Misin10G189200 Misin10G199100 Misin11G000400
Misin11G001600 Misin11G004100 Misin11G009100 Misin11G012800 Misin11G020400 Misin11G027700 Misin11G053200 Misin11G078300 Misin11G078700 Misin11G084600 Misin11G086000 Misin11G095800 Misin11G120800 Misin11G123800 Misin11G133400 Misin11G135300 Misin11G137800 Misin11G153000 Misin11G153100 Misin11G159000 Misin11G165200 Misin11G167600 Misin11G176200 Misin11G176300 Misin11G183600
Misin11G190200 Misin11G198500 Misin11G204700 Misin11G207100 Misin11G211600 Misin11G211700 Misin11G211800 Misin11G212000 Misin11G214200 Misin11G215700 Misin11G222600 Misin11G222700 Misin11G222800 Misin11G223000 Misin11G223100 Misin11G223200 Misin11G223300 Misin11G224100 Misin11G224400 Misin11G224600 Misin11G225000 Misin11G225100 Misin11G225300 Misin11G235500 Misin11G237600
Misin11G242100 Misin11G242600 Misin11G245400 Misin11G245500 Misin11G246000 Misin11G253400 Misin11G261700 Misin11G269500 Misin11G271200 Misin11G273100 Misin11G275200 Misin11G276100 Misin12G001200 Misin12G014000 Misin12G018900 Misin12G021400 Misin12G037000 Misin12G078800 Misin12G080400 Misin12G085600 Misin12G087300 Misin12G104000 Misin12G107900 Misin12G110500 Misin12G115200
Misin12G129600 Misin12G140400 Misin12G144400 Misin12G149900 Misin12G153800 Misin12G153900 Misin12G159700 Misin12G162100 Misin12G165500 Misin12G171600 Misin12G174300 Misin12G186200 Misin12G189800 Misin12G193000 Misin12G197100 Misin12G202000 Misin12G202500 Misin12G204700 Misin12G205000 Misin12G209900 Misin12G211300 Misin12G221600 Misin12G237400 Misin12G238700 Misin12G238800
Misin12G239100 Misin12G239200 Misin12G239300 Misin12G239400 Misin12G239500 Misin12G239600 Misin12G251000 Misin12G251100 Misin12G252800 Misin12G255100 Misin12G255700 Misin12G255800 Misin12G256200 Misin12G261300 Misin12G270600 Misin12G270800 Misin12G279000 Misin12G280400 Misin12G281900 Misin13G003400 Misin13G007800 Misin13G040900 Misin13G052400 Misin13G055200 Misin13G057300
Misin13G057400 Misin13G063600 Misin13G071600 Misin13G075500 Misin13G078900 Misin13G079200 Misin13G086400 Misin13G100200 Misin13G119500 Misin13G121100 Misin13G125900 Misin13G127600 Misin13G143000 Misin13G168700 Misin13G169000 Misin13G172900 Misin13G179100 Misin13G183500 Misin13G188400 Misin13G189200 Misin13G194100 Misin13G199000 Misin14G001000 Misin14G010200 Misin14G012000
Misin14G017500 Misin14G018500 Misin14G052200 Misin14G056300 Misin14G057800 Misin14G058600 Misin14G061700 Misin14G062300 Misin14G062600 Misin14G063000 Misin14G074500 Misin14G076800 Misin14G079300 Misin14G090300 Misin14G098900 Misin14G113600 Misin14G121300 Misin14G122200 Misin14G127000 Misin14G127700 Misin14G143200 Misin14G143300 Misin14G152900 Misin14G153000 Misin14G157800
Misin14G158700 Misin14G162600 Misin14G166900 Misin15G001300 Misin15G015800 Misin15G017200 Misin15G020600 Misin15G028400 Misin15G028700 Misin15G035300 Misin15G035500 Misin15G036600 Misin15G036700 Misin15G036900 Misin15G037100 Misin15G038600 Misin15G040800 Misin15G056600 Misin15G058500 Misin15G061400 Misin15G065500 Misin15G066500 Misin15G067000 Misin15G067700 Misin15G070000
Misin15G070500 Misin15G077200 Misin15G084800 Misin15G091200 Misin15G099200 Misin15G117600 Misin15G131800 Misin15G132000 Misin15G132700 Misin15G134600 Misin15G147500 Misin15G159100 Misin15G162300 Misin15G171600 Misin15G172700 Misin15G173800 Misin15G174000 Misin15G174300 Misin15G181600 Misin15G181700 Misin15G186400 Misin15G188200 Misin15G202000 Misin15G205500 Misin15G205800
Misin15G205900 Misin15G207600 Misin15G208200 Misin16G002000 Misin16G007600 Misin16G007700 Misin16G038300 Misin16G038600 Misin16G039900 Misin16G041500 Misin16G042900 Misin16G057500 Misin16G068200 Misin16G068600 Misin16G074900 Misin16G087800 Misin16G088900 Misin16G089500 Misin16G095100 Misin16G099300 Misin16G106900 Misin16G109400 Misin16G110800 Misin16G120600 Misin16G120900
Misin16G130500 Misin16G132600 Misin16G141300 Misin16G144800 Misin16G150800 Misin16G159100 Misin16G166900 Misin16G170200 Misin16G173000 Misin16G175900 Misin16G176400 Misin16G178200 Misin16G184300 Misin16G189400 Misin16G191400 Misin16G201000 Misin16G207000 Misin16G209400 Misin16G222700 Misin16G225300 Misin16G241000 Misin16G243600 Misin16G253800 Misin16G254100 Misin16G255400
Misin16G259100 Misin17G000400 Misin17G005900 Misin17G029200 Misin17G029400 Misin17G030900 Misin17G032200 Misin17G033100 Misin17G034300 Misin17G037400 Misin17G037500 Misin17G037900 Misin17G042100 Misin17G043400 Misin17G043600 Misin17G047000 Misin17G056100 Misin17G059900 Misin17G068800 Misin17G069700 Misin17G072200 Misin17G072300 Misin17G074200 Misin17G075600 Misin17G078300
Misin17G091900 Misin17G092100 Misin17G092200 Misin17G094600 Misin17G105900 Misin17G116500 Misin17G120100 Misin17G120400 Misin17G132800 Misin17G143100 Misin17G144900 Misin17G163400 Misin17G167900 Misin17G169600 Misin17G170100 Misin17G171800 Misin17G204400 Misin17G207200 Misin17G238600 Misin17G245700 Misin17G245800 Misin17G247200 Misin17G248700 Misin17G253400 Misin17G261100
Misin17G262600 Misin17G262800 Misin17G264000 Misin17G264400 Misin17G264700 Misin17G266800 Misin18G008100 Misin18G014800 Misin18G024700 Misin18G028200 Misin18G029100 Misin18G030900 Misin18G033400 Misin18G033500 Misin18G033600 Misin18G054900 Misin18G055300 Misin18G056700 Misin18G057700 Misin18G062800 Misin18G065800 Misin18G070100 Misin18G073800 Misin18G081900 Misin18G082000
Misin18G082100 Misin18G082300 Misin18G082600 Misin18G085200 Misin18G085500 Misin18G093700 Misin18G105500 Misin18G122600 Misin18G132400 Misin18G134900 Misin18G136000 Misin18G136800 Misin18G140000 Misin18G144700 Misin18G159800 Misin18G164600 Misin18G168300 Misin18G170800 Misin18G171500 Misin18G171800 Misin18G172100 Misin18G173700 Misin18G177500 Misin18G200900 Misin18G201700
Misin18G203700 Misin18G204400 Misin18G204700 Misin18G207400 Misin18G210500 Misin18G212300 Misin18G217600 Misin18G218300 Misin18G226300 Misin18G229000 Misin18G243000 Misin18G243600 Misin18G245900 Misin18G255600 Misin18G266300 Misin18G268300 Misin18G271300 Misin18G277200 Misin19G021100 Misin19G023100 Misin19G027100 Misin19G029100 Misin19G031000 Misin19G031100 Misin19G051900
